Pyridoxine 5'-phosphate biosynthesis in Thioclava atlantica

Class: Cofactor biosynthesis. Proteins placed by automatic annotation (unreviewed entries).

Sub-pathway: pyridoxine 5'-phosphate from D-erythrose 4-phosphate
Step 4 of 5: 4-hydroxythreonine-4-phosphate dehydrogenase (EC 1.1.1.262). Genes: pdxA (DW2_10679, A0A085TWC6)
  4-(phosphooxy)-L-threonine + NAD(+) = 3-amino-2-oxopropyl phosphate + CO2 + NADH [RHEA:32275]
Step 5 of 5: pyridoxine 5'-phosphate synthase (EC 2.6.99.2). Genes: pdxJ (DW2_14840, A0A085TTF9)
  3-amino-2-oxopropyl phosphate + 1-deoxy-D-xylulose 5-phosphate = pyridoxine 5'-phosphate + phosphate + 2 H2O + H(+) [RHEA:15265]
